Glycosylphosphatidylinositol-anchor biosynthesis in Streptomyces variegatus

Class: Glycolipid biosynthesis. Proteins placed by automatic annotation (unreviewed entries).

Other members. Genes: UK15_29970 (A0A0M2GEW3), UK15_27980 (A0A0M2GLQ2)
